# ZNF384
Organism: Homo sapiens
Evidence: text mining, prediction, high-throughput screens or automatic expansion of pathway diagrams; not curated as such by hand
Identifier: Q8TF68
Protein name: Zinc finger protein 384

Text-mined or predicted regulation:
Transcription factors without a cited paper, each regulates transcription of ZNF384: CTCF, E2F4, ETS1, FOXP1, HNF4A, STAT1, TFAP2C [PAZAR, DoRothEA confidence D]; EGR1, ELF1, ELK4, GABPA [ENCODE-proximal]; ELK1, ZBTB11, ZBTB33, ZNF639 [ReMap, DoRothEA confidence D]